Pathway: Two-component system - Streptomyces dengpaensis
KEGG pathway sdx02020
Organism: Streptomyces dengpaensis (Prokaryotes > Bacteria > Actinomycetota > Streptomyces)
Derived from the reference map by orthology, which does not show that the pathway is active here.
Class: Environmental Information Processing > Signal transduction

Two-component signal transduction systems enable bacteria to sense, respond, and adapt to changes in their environment or in their intracellular state. Each two-component system consists of a sensor protein-histidine kinase (HK) and a response regulator (RR). In the prototypical two-component pathway, the sensor HK phosphorylates its own conserved His residue in response to a signal(s) in the environment. Subsequently, the phosphoryl group of HK is transferred onto a specific Asp residue on the RR. The activated RR can then effect changes in cellular physiology, often by regulating gene expression. Two-component pathways thus often enable cells to sense and respond to stimuli by inducing changes in transcription.

Interactions and regulation (reference wiring, genes placed by orthology):
- Orthophosphate is linked to C4B68_22015 [senX3] (relation type not given).
- C4B68_22015 [senX3] activates C4B68_22020 [regX3] by phosphorylation.
- C4B68_22020 [regX3] induces expression of pstS/C4B68_18495 [pstS] and C4B68_22015 [senX3].
- Potassium cation activates C4B68_09915 [kdpD]/C4B68_17220 [kdpD].
- C4B68_09915 [kdpD]/C4B68_17220 [kdpD] activates C4B68_09910 [kdpE]/C4B68_17225 [kdpE] by phosphorylation.
- C4B68_09910 [kdpE]/C4B68_17225 [kdpE] induces expression of C4B68_17240 [kdpA], kdpB and kdpC.
- C4B68_28345 [desK] activates C4B68_28340 [desR] by phosphorylation.
- C4B68_21725 [mprB] activates C4B68_21730 [mprA] by phosphorylation.
- C4B68_21730 [mprA] induces expression of C4B68_13835 [pepD]/C4B68_20475 [pepD]/C4B68_21740 [pepD].
- CO is linked to C4B68_01655 [devS]/C4B68_20320 [devS] (relation type not given).
- C4B68_01655 [devS]/C4B68_20320 [devS] activates C4B68_01565 [devR]/C4B68_19555 [devR] by phosphorylation.
- Nitric oxide is linked to C4B68_01655 [devS]/C4B68_20320 [devS] (relation type not given).
- Oxygen is linked to C4B68_12400 [prrB] (relation type not given).
- C4B68_02250 [mtrB]/C4B68_14975 [mtrB]/C4B68_24235 [mtrB] activates C4B68_24230 [mtrA] by phosphorylation.
- C4B68_24230 [mtrA] induces expression of C4B68_20010 [dnaA].
- C4B68_11255 [glnD] activates C4B68_11260 [glnB]/C4B68_27090 [glnB].

Genes:
- C4B68_26820: alkaline phosphatase [K01113; EC 3.1.3.1]
- C4B68_29835: alkaline phosphatase [K01113; EC 3.1.3.1]
- C4B68_22015: two-component sensor histidine kinase [K07768; EC 2.7.13.3]
- C4B68_22020: DNA-binding response regulator [K07776]
- C4B68_18495: phosphate ABC transporter substrate-binding protein [K02040]
- pstS (C4B68_21690): phosphate ABC transporter substrate-binding protein PstS [K02040]
- C4B68_27390: serine protease [K04771; EC 3.4.21.107]
- C4B68_11130: RNA polymerase sigma factor WhiG [K02405]
- C4B68_09915: histidine kinase [K07646; EC 2.7.13.3]
- C4B68_17220: histidine kinase [K07646; EC 2.7.13.3]
- C4B68_09910: DNA-binding response regulator [K07667]
- C4B68_17225: DNA-binding response regulator [K07667]
- C4B68_17240: potassium-transporting ATPase subunit KdpA [K01546]
- kdpB (C4B68_17235): K(+)-transporting ATPase subunit B [K01547; EC 7.2.2.6]
- kdpC (C4B68_17230): K(+)-transporting ATPase subunit C [K01548]
- C4B68_30765: cytochrome B [K02259; EC 1.17.99.9]
- C4B68_21725: sensor histidine kinase [K07653; EC 2.7.13.3]
- C4B68_21730: DNA-binding response regulator [K07669]
- C4B68_13835: PDZ domain-containing protein [K08372; EC 3.4.21.-]
- C4B68_20475: PDZ domain-containing protein [K08372; EC 3.4.21.-]
- C4B68_21740: serine protease [K08372; EC 3.4.21.-]
- C4B68_02250: sensor histidine kinase [K07654; EC 2.7.13.3]
- C4B68_14975: sensor histidine kinase [K07654; EC 2.7.13.3]
- C4B68_24235: sensor histidine kinase [K07654; EC 2.7.13.3]
- C4B68_24230: DNA-binding response regulator [K07670]
- C4B68_20010: chromosomal replication initiator protein DnaA [K02313]
- C4B68_12400: sensor histidine kinase [K07655; EC 2.7.13.3]
- C4B68_39230: dipeptidase [K08641; EC 3.4.13.22]
- C4B68_28960: hypothetical protein [K18353]
- C4B68_00395: lanthionine biosynthesis protein [K20483; EC 3.13.2.4]
- C4B68_07050: lantibiotic dehydratase [K20483; EC 3.13.2.4]
- C4B68_00390: lantibiotic modifying enzyme [K20484; EC 3.13.2.4]
- C4B68_07055: lanthionine synthetase [K20484; EC 3.13.2.4]
- C4B68_06505: CoA ester lyase [K01644; EC 4.1.3.34]
- C4B68_30015: CoA ester lyase [K01644; EC 4.1.3.34]
- C4B68_13070: NADP-dependent malic enzyme [K00027; EC 1.1.1.38]
- C4B68_24875: NAD-dependent malic enzyme [K00027; EC 1.1.1.38]
- C4B68_28345: two-component sensor histidine kinase [K07778; EC 2.7.13.3]
- C4B68_28340: DNA-binding response regulator [K07693]
- C4B68_01655: histidine kinase [K07682; EC 2.7.13.3]
- C4B68_20320: histidine kinase [K07682; EC 2.7.13.3]
- C4B68_01565: DNA-binding response regulator [K07695]
- C4B68_19555: DNA-binding response regulator [K07695]
- C4B68_14415: hypothetical protein [K02651]
- C4B68_16885: hypothetical protein [K02651]
- cpaB (C4B68_14455): Flp pilus assembly protein CpaB [K02279]
- C4B68_14450: septum formation initiator [K02282]
- C4B68_14440: CpaF family protein [K02283; EC 7.4.2.8]
- C4B68_16900: CpaF family protein [K02283; EC 7.4.2.8]
- C4B68_18080: secretion protein [K02283; EC 7.4.2.8]
- C4B68_14435: hypothetical protein [K12510]
- C4B68_16895: type II secretion system protein [K12510]
- C4B68_18075: hypothetical protein [K12510]
- C4B68_14430: type II secretion system F family protein [K12511]
- C4B68_16890: type II secretion system protein [K12511]
- C4B68_18070: hypothetical protein [K12511]
- C4B68_11255: [protein-PII] uridylyltransferase [K00990; EC 2.7.7.59]
- C4B68_11260: P-II family nitrogen regulator [K04751]
- C4B68_27090: P-II family nitrogen regulator [K04751]
- glnA (C4B68_29005): type I glutamate--ammonia ligase [K01915; EC 6.3.1.2]
- C4B68_29140: glutamine synthetase [K01915; EC 6.3.1.2]
- glnA (C4B68_29200): type I glutamate--ammonia ligase [K01915; EC 6.3.1.2]
- C4B68_32800: glutamine synthetase [K01915; EC 6.3.1.2]
- C4B68_04970: acetyl-CoA acetyltransferase [K00626; EC 2.3.1.9]
- C4B68_12300: acetyl-CoA C-acetyltransferase [K00626; EC 2.3.1.9]
- C4B68_23840: acetyl-CoA acetyltransferase [K00626; EC 2.3.1.9]
- C4B68_37065: acetyl-CoA acetyltransferase [K00626; EC 2.3.1.9]
- C4B68_12150: C4-dicarboxylate transporter DctA [K11103]
- C4B68_04125: hydrogenase expression protein HypE [K06282; EC 1.12.99.6]
- C4B68_04120: hydrogenase [K06281; EC 1.12.99.6]
- C4B68_18155: Crp/Fnr family transcriptional regulator [K10914]
- C4B68_02550: cytochrome ubiquinol oxidase subunit I [K00425; EC 7.1.1.7]
- C4B68_20305: cytochrome ubiquinol oxidase subunit I [K00425; EC 7.1.1.7]
- cydB (C4B68_02555): cytochrome d ubiquinol oxidase subunit II [K00426; EC 7.1.1.7]
- cydB (C4B68_20310): cytochrome d ubiquinol oxidase subunit II [K00426; EC 7.1.1.7]
- C4B68_12485: protein-tyrosine-phosphatase [K25307; EC 3.1.3.48]
- C4B68_20240: low molecular weight phosphotyrosine protein phosphatase [K25307; EC 3.1.3.48]
- C4B68_05475: UDP-N-acetylglucosamine 2-epimerase (non-hydrolyzing) [K01791; EC 5.1.3.14]
- C4B68_26265: UDP-N-acetylglucosamine 2-epimerase (non-hydrolyzing) [K01791; EC 5.1.3.14]
- C4B68_25425: endoglucanase [K01179; EC 3.2.1.4]
- C4B68_27365: glycoside hydrolase [K01179; EC 3.2.1.4]
- C4B68_33615: endoglucanase [K01179; EC 3.2.1.4]
